Organism: Novosphingobium piscinae. Proteins placed by automatic annotation (unreviewed entries).

Sub-pathway: 5-aminolevulinate from glycine
Step 1 of 1: 5-aminolevulinate synthase (EC 2.3.1.37). Genes: hemA (H7F53_13495, A0A7X1G0C4), hemA (H7F53_05185, A0A7X1KP99)
  succinyl-CoA + glycine + H(+) = 5-aminolevulinate + CO2 + CoA [RHEA:12921]

Sub-pathway: coproporphyrinogen-III from 5-aminolevulinate
Step 1 of 4: porphobilinogen synthase (EC 4.2.1.24). Genes: hemB (H7F53_17045, A0A7X1G1C7)
  2 5-aminolevulinate = porphobilinogen + 2 H2O + H(+) [RHEA:24064]
Step 2 of 4: hydroxymethylbilane synthase (EC 2.5.1.61). Genes: hemC (H7F53_16125, A0A7X1KRJ8)
  4 porphobilinogen + H2O = hydroxymethylbilane + 4 NH4(+) [RHEA:13185]
Step 4 of 4: uroporphyrinogen decarboxylase (EC 4.1.1.37). Genes: hemE (H7F53_12955, A0A7X1FZW0)
  uroporphyrinogen III + 4 H(+) = coproporphyrinogen III + 4 CO2 [RHEA:19865]

Sub-pathway: protoporphyrinogen-IX from coproporphyrinogen-III (AdoMet route)
Step 1 of 1: coproporphyrinogen dehydrogenase (EC 1.3.98.3). Genes: hemN (H7F53_16270, A0A7X1KRM0)
  coproporphyrinogen III + 2 S-adenosyl-L-methionine = protoporphyrinogen IX + 2 5'-deoxyadenosine + 2 L-methionine + 2 CO2 [RHEA:15425]

Sub-pathway: protoporphyrin-IX from protoporphyrinogen-IX
Step 1 of 1. Genes: H7F53_12965 (A0A7X1FZW3)
  protoporphyrinogen IX + 3 A = protoporphyrin IX + 3 AH2 [RHEA:62000]

Pathway: protoporphyrin-IX biosynthesis (porphyrin-containing compound metabolism) in Novosphingobium piscinae.
